Pathway: Fatty acid degradation - Scardovia inopinata
KEGG pathway sij00071
Organism: Scardovia inopinata (Prokaryotes > Bacteria > Actinomycetota > Scardovia)
Derived from the reference map by orthology, which does not show that the pathway is active here.
Class: Metabolism > Lipid metabolism

Reactions:
- 3-Oxohexanoyl-CoA <=> Butanoyl-CoA + Acetyl-CoA. Acetyl-CoA + Butanoyl-CoA <=> CoA + 3-Oxohexanoyl-CoA (R01177, EC 2.3.1.9). Catalysed by acetyl-CoA C-acetyltransferase: SCIP_0384.
- Acetoacetyl-CoA <=> Acetyl-CoA. 2 Acetyl-CoA <=> CoA + Acetoacetyl-CoA (R00238, EC 2.3.1.9). Catalysed by acetyl-CoA C-acetyltransferase: SCIP_0384.
- Hexadecanoic acid <=> Palmitoyl-CoA. ATP + Hexadecanoic acid + CoA <=> AMP + Palmitoyl-CoA + Diphosphate (R01280, EC 6.2.1.3). Catalysed by long-chain-fatty-acid---CoA ligase: SCIP_0629, SCIP_0719, SCIP_0723.
- Primary alcohol <=> Aldehyde. Primary alcohol + NAD+ <=> Aldehyde + NADH + H+ (R00623, EC 1.1.1.1). Catalysed by acetaldehyde dehydrogenase / alcohol dehydrogenase: SCIP_0189.

Modules complete in this genome:
- beta-Oxidation, acyl-CoA synthesis (M00086)
